reductive acetyl coenzyme A pathway I (homoacetogenic bacteria) in Schizocladia ischiensis
Subsystem of phaeogem Schizocladia ischiensis, a genome-scale metabolic model of Schizocladia ischiensis. It holds 3 reactions and 4 genes.

reaction | equation | compartment | EC | gene rule | PMID
Formate:tetrahydrofolate ligase (ADP-forming) | a tetrahydrofolate + ATP + formate => an N10-formyltetrahydrofolate + ADP + phosphate | cytosol | - | (S_ischiensis_contig29_8674_1) or (S_ischiensis_contig38_11631_1) or (S_ischiensis_contig48_13740_1) | -
5,10-Methenyltetrahydrofolate 5-hydrolase(decyclizing) | a 5,10-methenyltetrahydrofolate + H2O <=> an N10-formyltetrahydrofolate + H+ | cytosol | - | (S_ischiensis_contig48_13740_1) or (S_ischiensis_contig29_8674_1) or (S_ischiensis_contig33_10493_1) or (S_ischiensis_contig38_11631_1) | -
5,10-methylenetetrahydrofolate:NADP+ oxidoreductase | a 5,10-methylenetetrahydrofolate + NADP+ <=> a 5,10-methenyltetrahydrofolate + NADPH | cytosol | - | (S_ischiensis_contig48_13740_1) or (S_ischiensis_contig29_8674_1) or (S_ischiensis_contig33_10493_1) or (S_ischiensis_contig38_11631_1) | -

Genes: S_ischiensis_contig29_8674_1, S_ischiensis_contig38_11631_1, S_ischiensis_contig48_13740_1, S_ischiensis_contig33_10493_1